Beta-carotene biosynthesis in Glarea lozoyensis ATCC 20868

Class: Carotenoid biosynthesis. Proteins placed by automatic annotation (unreviewed entries).

Member: lycopene beta-cyclase (EC 5.5.1.19); 15-cis-phytoene synthase (EC 2.5.1.32). Genes: GLAREA_08044 (S3CG07)
  gamma-carotene = all-trans-beta-carotene [RHEA:32239]
  all-trans-lycopene = gamma-carotene [RHEA:32219]
  2 (2E,6E,10E)-geranylgeranyl diphosphate = 15-cis-phytoene + 2 diphosphate [RHEA:34475]
